One subsystem of AGORA2 Nesterenkonia massiliensis NP1, a genome-scale metabolic model of Nesterenkonia massiliensis NP1, version 2.01: 8 reactions and 13 genes.
Reactions are grouped by the subsystem they have in other AGORA2 strains.

1. 4 carboxy 2 hydroxymuconate 6 semialdehyde dehydrogenase, EC 1.1.1.312
   5-Carboxymethyl-2-hydroxymuconate semialdehyde + H2O + NAD+ → 5-Carboxymethyl-2-hydroxymuconate + 2 H+ + NADH  (cytoplasm)
   Genes: TX78_RS04320
   MetaNetX MNXR56603

2. 5 carboxymethyl 2 hydroxymuconate delta isomerase, EC 5.3.3.10
   5-Carboxymethyl-2-hydroxymuconate ⇌ 5-Carboxy-2-oxohept-3-enedioate  (cytoplasm)
   Genes: TX78_RS04315
   MetaNetX MNXR81415

3. Arogenate dehydrogenase (NAD+), EC 1.3.1.43
   L-Arogenate + NAD+ ⇌ CO2 + NADH + L-tyrosine  (cytoplasm)
   Genes: TX78_RS11855
   MetaNetX MNXR7251

4. Arogenate dehydrogenase (NADP+), EC 1.3.1.78
   L-Arogenate + NADP+ ⇌ CO2 + NADPH + L-tyrosine  (cytoplasm)
   Genes: TX78_RS11855
   MetaNetX MNXR8606

5. Tyrosine Transaminase, EC 2.6.1.1, 2.6.1.5, 2.6.1.57, 2.6.1.9
   2-Oxoglutarate + L-tyrosine ⇌ 3-(4-hydroxyphenyl)pyruvate + L-glutamate  (cytoplasm)
   Genes: TX78_RS05795 or TX78_RS10995 or TX78_RS03685 or TX78_RS11000 or TX78_RS03035 or (TX78_RS02870 and TX78_RS01885)
   KEGG R00734; MetaNetX MNXR105000

6. 2-oxo-hept-3-ene-1,7-dioate hydratase, EC 4.2.1.-
   2-Oxohept-3-ene-1,7-dioate + H2O → 2,4-Dihydroxyhept-2-enedioate  (cytoplasm)
   Genes: TX78_RS04330
   MetaNetX MNXR83522

7. 2,4-dihydroxyhept-2-ene-1,7-dioic acid aldolase, EC 4.1.2.52
   2,4-Dihydroxyhept-2-enedioate → Pyruvate + Succinic semialdehyde  (cytoplasm)
   Genes: TX78_RS04335
   MetaNetX MNXR59271

8. Tyramine:Oxygen Oxidoreductase (Deaminating) (Flavin-Containing) (Cytosol), EC 1.4.3.21, 1.4.3.4, 1.4.9.2, 1.4.99.4
   H2O + O2 + Tyramine → (4-hydroxyphenyl)acetaldehyde + Hydrogen peroxide + Ammonium  (cytoplasm)
   Genes: TX78_RS08765
   KEGG R02382; MetaNetX MNXR104996

Subsystem: Tyrosine metabolism